631.40 (emmamglass/ProbioticsAndWomensHealth): Benzoate degradation
Organism: Yersinia intermedia
7 reactions and 8 genes.
The model file names no subsystems; reactions are grouped by the subsystem or pathway that their identifiers have in BiGG, VMH, KEGG or MetaCyc, so a group may be only a fragment of its pathway.
Gene identifiers with a prefix, such as yin:CH53_2071, appear to be sequence matches in KEGG and can belong to other species.

1. 3-hydroxypimeloyl-CoA:NAD+ oxidoreductase, EC 1.1.1.259
   3-Hydroxypimelyl-CoA + NAD ⇌ 3-Ketopimelyl-CoA + NADH + H+  (cytosol)
   Genes: yin:CH53_2071 or yin:CH53_438

2. dicarboxylate 3oxoacyl-coa thiolase (c7:0), EC 2.3.1.-
   CoA + 3-Ketopimelyl-CoA ⇌ Glutaryl-CoA + Acetyl-CoA  (cytosol)
   Genes: yin:CH53_2070 or yin:CH53_439

3. 4-oxalocrotonate tautomerase, EC 5.3.2.-, 5.3.2.6
   2-Hydroxymuconate ⇌ 4-Oxalocrotonate  (cytosol)
   Genes: yin:CH53_1620

4. 4-Hydroxy-4-Methyl-2-Oxoglutarate Pyruvate-Lyase (Pyruvate-Forming), EC 4.1.3.17
   Parapyruvate ⇌ 2 Pyruvate  (cytosol)
   Genes: mll:B1R94_23490

5. 4-Carboxy-4-Hydroxy-2-Oxoadipate Oxaloacetate-Lyase (Pyruvate-Forming), EC 4.1.3.17
   4-Carboxy-4-hydroxy-2-oxoadipate ⇌ Pyruvate + Oxaloacetate  (cytosol)
   Genes: mll:B1R94_23490

6. 4-Carboxymuconolactone carboxy-lyase, EC 4.1.1.44
   4-Carboxymuconolactone + H+ → 3-oxoadipate-enol-lactone + CO2  (cytosol)
   Genes: fmi:F0R74_09860

7. 2,5-Dihydro-5-oxofuran-2-acetate lyase (decyclizing), EC 5.5.1.1
   cis,cis-Muconate + H+ ⇌ (+)-Muconolactone  (cytosol)
   Genes: pmad:BAY61_08090